Organism: Acetobacter nitrogenifigens DSM 23921 = NBRC 105050. Proteins placed by automatic annotation (unreviewed entries).

Sub-pathway: D-glycero-alpha-D-manno-heptose 7-phosphate and D-glycero-beta-D-manno-heptose 7-phosphate from sedoheptulose 7-phosphate
Step 1 of 1: D-sedoheptulose-7-phosphate isomerase (EC 5.3.1.28). Genes: gmhA (ANI02nite_24780, A0A511XCA2)
  2 D-sedoheptulose 7-phosphate = D-glycero-alpha-D-manno-heptose 7-phosphate + D-glycero-beta-D-manno-heptose 7-phosphate [RHEA:27489]

Pathway: D-glycero-D-manno-heptose 7-phosphate biosynthesis (carbohydrate biosynthesis) in Acetobacter nitrogenifigens DSM 23921 = NBRC 105050.
